Organism: Acinetobacter haemolyticus CIP 64.3 = MTCC 9819. Proteins placed by automatic annotation (unreviewed entries).

Sub-pathway: D-glyceraldehyde 3-phosphate and glycerone phosphate from D-glucose
Step 2 of 4: glucose-6-phosphate isomerase (EC 5.3.1.9). Genes: pgi (F927_00312, N9FFA5)
  alpha-D-glucose 6-phosphate = beta-D-fructose 6-phosphate [RHEA:11816]
Step 4 of 4: fructose-bisphosphate aldolase (EC 4.1.2.13). Genes: F927_01020 (N9F9U3)
  beta-D-fructose 1,6-bisphosphate = D-glyceraldehyde 3-phosphate + dihydroxyacetone phosphate [RHEA:14729]

Sub-pathway: D-glyceraldehyde 3-phosphate from glycerone phosphate
Step 1 of 1: triose-phosphate isomerase (EC 5.3.1.1). Genes: tpiA (F927_02835, N9GGJ5)
  D-glyceraldehyde 3-phosphate = dihydroxyacetone phosphate [RHEA:18585]

Sub-pathway: pyruvate from D-glyceraldehyde 3-phosphate
Step 2 of 5: phosphoglycerate kinase (EC 2.7.2.3). Genes: pgk (F927_02335, N9F3I7)
  (2R)-3-phosphoglycerate + ATP = (2R)-3-phospho-glyceroyl phosphate + ADP [RHEA:14801]
Step 3 of 5: phosphoglycerate mutase (2,3-diphosphoglycerate-dependent) (EC 5.4.2.11); phosphoglycerate mutase (2,3-diphosphoglycerate-independent) (EC 5.4.2.12). Genes: gpmI (F927_02928, N9F1E6)
  (2R)-2-phosphoglycerate = (2R)-3-phosphoglycerate [RHEA:15901]
Step 4 of 5: phosphopyruvate hydratase (EC 4.2.1.11). Genes: eno (F927_01117, N9GJM6)
  (2R)-2-phosphoglycerate = phosphoenolpyruvate + H2O [RHEA:10164]

Pathway: glycolysis (carbohydrate degradation) in Acinetobacter haemolyticus CIP 64.3 = MTCC 9819.
